# AREB3 targets

Organism: Arabidopsis thaliana
Source: PlantRegMap
Method: promoter motif matches that lie in conserved elements or pass the FunTFBS conservation filter

Targets with a functional binding site (FunTFBS) (709):
LHCB4.1, EXPA2, AT1G68300, AT3G56050, GSTU9, AT4G33980, ZFWD1, AT4G21020, AT1G44080, XERO1, MIR168a, AT2G31130, CNI1, RS31, AT1G28540, AT3G05430, SIP3, DGD1, AT4G35850, RDM1, AT1G67792, AT2G35680, HMGB3, UBC18, AT1G18460,
AT3G13310, AT5G51150, TIL, NAP7, MIR2111b, AT3G07090, AT4G33080, HGO, GBF3, PTF1, CPI1, ORG1, LSF1, AT3G66652, AT4G16650, AT4G14270, AGL94, AT2G21430, THI1, TPC1, AT5G05965, AT3G10680, SPHK1, NPQ4, AT4G13590,
AT3G03680, AT5G24810, AT3G14340, GRP2B, AT4G16155, TBP2, TROL, AT2G37750, IAA7, AT5G04885, LHCA4, AT4G37510, NAC053, GLX1, SAC9, AT5G53440, AT1G28395, MTP11, AT2G39950, PUB9, AT4G15140, FBP, SS1, PSBQ-2, CCD1,
SNRK2.7, AT2G38905, AT1G21440, SULTR1;2, AIG2L, AT3G55780, GH3.1, U3D, AT5G66810, AT1G12160, AT5G67140, AT5G19930, ROPGEF1, AT4G37240, LPA3, HCEF1, ABCI19, RAB1A, AT5G53260, AT1G34630, YUC8, OLEO1, PRR9, HSFA1E, PAA2,
XBAT33, AT1G74450, AT3G54130, AT1G77290, AT1G19660, TIC, AT2G28780, RPN12b, AT1G30690, AT4G16190, CAX9, PSB29, UNE5, GH9B1, AT1G22180, DREB1A, DREB2C, AT1G49450, KCO5, CAC1, CLS, AT4G25620, ATOEP16-2, AT2G47780, RPE,
AT1G13640, AT5G17760, AT3G08630, CRY3, PP2-A15, SUC2, HSP101, AT5G01075, AT3G07250, AT3G53650, RTFL17, SCPL49, AT4G10955, AT3G26910, AT1G05340, ILP1, SKP2B, NF-YA1, PSBW, AT5G55950, ROPGEF6, CCA1, AT1G68440, AT1G19396, AT5G22470,
AT2G18340, AOX1A, AT5G65850, AT3G51470, CLF, AT4G34840, WNK4, AT3G16990, BBX32, AT2G21720, AT5G49152, MTHSC70-2, PSAE-2, COR413-PM1, AT5G14500, EDA6, AT2G42220, AT3G26000, AT4G25580, AT5G04460, ALDH7B4, AT4G11570, AT1G76570, GTL1, EPC1,
AT5G18450, CDT1B, ANT1, NF-YB3, AT1G75770, PSAE-1, AT1G72820, VIP3, AT1G10590, HOG1, AT4G00990, NF-YC2, AT3G50910, TBP1, AT5G15190, AT3G24190, AT1G67856, AT4G31340, FD1, AT3G53470, BUB3.1, AT3G53040, MCM8, AT3G15550, AT4G00840,
AT1G10090, SBH2, AT4G36700, SAC8, AT3G08960, AT5G03140, PRF4, AT1G09870, ARF19, AT3G58140, AT1G02040, MPK5, AT1G11480, AT1G10350, AT4G25672, AT2G35880, PPD1, AT3G17365, c-NAD-MDH1, AT5G10745, NYC1, PHS1, ATPD, SHOC1, AT1G48953,
AT1G22860, AT1G21528, AT5G40800, AT5G57790, AT4G21310, AT5G05220, AT3G57970, AT5G59960, AT5G59740, AT2G46550, AAE17, AT4G26910, AT4G12130, AT2G23390, AT1G74780, AGY1, ANTR2, PSBP-1, PSBR, RAD4, SVR3, SQS1, AT1G07870, AT5G65260, AT3G13980,
HVA22D, AT3G53668, ABCI21, AT1G73980, AT4G29960, AT1G74730, AT3G22670, AT3G62590, AT1G48100, GSTL3, AT1G19394, AT3G30460, AT2G21300, FBS1, AT1G69800, TET3, GBF2, YLMG2, CRF5, BTI2, AGO1, EMB1674, MAPKKK18, AT2G38465, TLP7,
ORA47, AT3G48800, CPL2, AT3G19035, AT1G74840, AT5G66580, HSA32, AT3G53640, AT1G71710, LQY1, CLPB3, AT1G22850, EPR1, AT1G19000, AT1G20225, AT5G49120, YSL6, IMK2, ERF4, ABCG1, CFIM-25, AT5G01420, NFC5, ATH13, POR C,
RKP, AT2G37480, HVA22E, AT4G18590, RBL, AT1G21680, AT5G15500, NTMC2T2.1, AT1G74448, AT4G25670, RABA4B, PSBP-2, AT2G33180, AT1G79630, PUB19, AT3G61870, AT1G77800, AT3G15548, ABA3, DMC1, REV7, ORP1C, TZP, UVR3, RIBA3,
AT5G64170, VHA-A, SDH2-2, TIR1, KNAT4, AT5G40645, NFU1, AT2G46787, CYCP2;1, AT5G57610, NodGS, cPT1, DREB2A, RVE2, AT1G74320, AT1G30320, AT4G29905, AT3G56350, UPL4, AT4G17560, CPA, AT1G22160, AAE7, WNK6, ICME-LIKE2,
AT4G17540, GIF3, AT5G61950, AT3G07940, AT5G52430, FdC2, AT5G53310, TMAC2, AT2G23370, GH9A3, p24beta2, AT4G01883, DDB2, SLK2, AT3G11415, CRF6, AT2G15695, AT2G45300, AT5G60630, ERD10, NOGC1, GBSS1, SUC5, IMPA-9, AT3G53170,
PUP16, AT2G30150, TBL45, AT3G09670, AT2G34450, AT3G02390, RABA4a, PSAH-1, AT1G19490, AT3G13670, HSF3, CRK3, UBC32, PSBO2, LDOX, AT1G30290, CYTC-2, SPPA, PIF4, AT4G01880, AT3G56140, G3Pp4, AT3G01060, PSBTN, AT3G55240,
AT2G16594, TSPO, AT5G43830, AT5G02021, AT3G58450, AT1G14345, SHD, PFK2, AT5G61530, AT5G48655, AT3G59780, MAN7, SDG14, AT5G13100, CALS5, PGR5-LIKE A, AT3G59670, UGE2, AT5G39570, AT1G50020, SK13, FKF1, AT3G56920, AT3G22440, ABCG25,
AT1G74929, AT4G25690, ABCG41, YCF37, AT5G42440, AT4G31115, AT5G18390, AT3G48810, AT1G20110, PI4K GAMMA 4, AT3G07460, LBD41, AT4G26770, AT5G63380, AT4G39986, AT4G14622, ACLB-1, AT1G30300, PRA8, AT1G15800, AT5G43770, AT4G14730, NAC2, PSBO1, ISU1,
ARPC3, RD20, AT5G55135, AT5G40790, AT3G53670, AT1G01670, AT1G28530, AIRP2, ALG3, LHY, MAPKKK16, NET3C, AT3G44950, AT4G17765, AT5G64430, AT5G43400, ALY1, AT1G56220, PRR3, AT1G27670, AT2G18876, AT4G40011, CH1, AFP2, AT4G25692,
DUF6, MUR3, UGE5, AUR2, AT3G05425, RAB1C, CYP96A13, PDS1, CESA1, PIRL9, AT1G78020, ABCF1, AT4G24480, PRN, AT5G64710, AT5G05200, AT5G65300, AT2G34620, AT1G20230, SMO1-1, ICK1, AT4G14620, AT4G16490, AT1G78895, SDF2,
AT2G21860, AT5G05210, AT3G18950, SCL8, AT4G13010, AT5G65840, MSL3, VTE1, AT1G18740, AT5G47920, AT5G25100, AT4G26630, GolS2, ACR7, MAP65-2, AT4G09060, AT5G17233, PMSR4, AT1G27300, AT2G38610, AT2G03630, AAE3, AT5G11700, AT5G44310, AT1G19980,
ASG1, AT4G18580, AT5G63180, AT4G23910, AT3G50380, AT1G19970, TIN1, AT3G54680, COL2, CDPK6, AT1G73920, AT1G70480, AT3G06780, TTG2, AT3G48510, AT2G45910, ATAF1, HCF107, AT5G15510, HCF244, PAO3, MRL1, MIPS2, AT4G30780, AT1G52220,
AT4G03200, AT2G04360, AT4G14720, FMO, AT5G19940, AT5G55580, AT1G76440, AT1G20100, MCCA, AT2G24440, PETE1, AT2G37478, GRF3, CAT8, AT5G53490, AT1G49870, PDX1.2, AT3G27250, ASP3, AT3G28430, FUG1, AT2G34460, ABI5, NAC102, AT5G43870,
WIP1, IRX9-L, AT1G16570, AT3G16510, AT3G10250, CPSRP54, LTI65, RD26, PRF5, SIP2, AT1G04560, RTNLB13, CNX1, AT1G75600, AT5G10740, AT2G20250, AT3G15090, AT1G15290, NQR, AT1G22600, AT3G14330, AT3G56270, SKIP6, GLYI8, AT3G60540,
UBC16, AT5G42050, AT2G18090, ZAT, SEP1, AtLEA4-1, ERD2, AT1G77810, CLE40, AT1G12150, SMO1-2, BETA-OHASE 2, SUC1, UBC10, CAP1, SAR1B, AE7, AT3G24840, LPPgamma, AT2G25890, SBE2.1, AT2G45820, AT3G19540, EDR1, KING1,
ZKT, NAC019, AT1G27330, AT5G04830, AT5G24820, AT1G67785, AT1G70590, AT1G70950, AT5G18380, PUM5, MSRB1, AT4G32760, AT3G57540, AT1G75490, AT2G21960, AT4G32330, PIL6, AHG1, AT3G56360, AT4G16660, AT1G04420, ZF2, TRFL3, ERF8, AT5G16810,
RPL23AA, SEC, AT1G26665, AT5G03837, AT4G10730, RBCS1A, AT5G43100, AT1G22750, AT1G02700, AT5G47180, AT5G02280, HVA22B, AMSH2, AT1G24580, AT1G02670, PSBX, AT4G33467, PUB24, PSAH2, ROC3, AT1G21790, AFP3, AT5G64180, AT3G56370, ATERDJ3A,
AT3G53380, AK-HSDH II, NHO1, PSRP5, AT1G73050, AT4G23050, ABCI20, PSB28, HMGB4, PSY1, AT5G04090, AT3G24614, CBF4, NF-YB5, EDL3, NAC032, AT1G56165, AT2G18540, GEX2, AT1G11970, AT2G30000, GEA6, ATSDI1, AT1G54110, AT5G65440,
AT1G63240, AT4G34630, PUB18, AT3G62260, AT3G24615, LEA, ATTPPA, AT2G24420, AT3G59052

Targets with a motif in a conserved element (666):
AT3G14067, AT1G13820, AT5G24000, SRF2, AT1G55140, NDB2, GUT1, AT2G39270, WRKY12, AT3G23080, AT5G51260, AT3G15280, AT1G56040, AT1G33610, AT5G07810, AT2G45590, I-2, AT5G59080, AT4G29400, CAD5, GUN5, AT1G65200, PFA-DSP3, ATPC1, AT2G18240,
AT1G68650, AT5G06220, AT1G77200, AT1G55365, SCO1, AT1G11380, AT1G33612, AT1G63420, ATA27, AT2G26380, AT5G47400, THIC, BRCA2B, AT3G47160, CESA10, AK-HSDH I, G2484-1, AT4G09012, UBC30, AT2G35260, AT1G12630, AT5G17460, ETG1, AT1G52618, TLP-3,
AT1G53163, EIN3, AT5G50460, DAA1, BBX29, ABCA12, AT2G31850, AT4G28703, AT5G52820, SRS4, AT5G04120, AT3G11560, HPR, IPK2a, PYD1, AT1G78280, HON5, AT5G42570, AT2G21820, AT2G27590, PEI1, AT3G08762, AT1G77090, AT3G01490, ERF15,
MSL2, AT3G12502, AT1G71000, AT1G15480, AT5G44283, BEH4, AT2G47720, AT5G39535, AT1G18900, FBW2, AT5G50361, AT4G28140, AT1G23440, AT1G78990, AT2G43480, WAK4, CRT1b, TPPJ, AT1G73860, AT2G45010, AT4G31270, AT2G44730, AT5G20190, AT2G17295, IAA14,
LACS8, AT3G03170, AT2G47710, AT4G31510, ZF14, AT3G03320, AT1G72510, LCV2, CCB3, ANNAT1, AT4G16500, SPHK2, AT3G13040, FBA1, AT3G26580, AT3G12320, AT5G55040, AT3G22968, MYB3R-4, AT3G06868, SKIP1, SS3, SAMTL, MIR408, AT3G54500,
AT3G15357, AT1G80570, CGLD27, AT5G07090, OLEO3, BIP3, VAB1, AT5G01260, IWS1, SD3, BZIP60, AT3G20340, TPPE, AT1G54200, PIN4, PDIL1-3, AT1G63340, ERF1-2, AT5G65550, AT4G36960, NAC089, INV-E, AT2G41760, AT3G55640, MT2B,
NEF1, AT1G19140, AT1G62590, AT5G10980, CBF2, POD1, PABN1, ABIL1, AT5G11090, TRP1, KT2/3, CRF3, AT3G48660, AT5G58160, AT5G24610, AT1G80850, AT4G02940, MT1A, AT2G19790, AT5G18320, AT1G67700, ASG4, AT5G58800, WIP2, AT1G64618,
IAA20, AT1G20180, ABCA9, S6K2, TGA3, AT3G07180, ADK, AT1G23070, AT3G13130, AT5G02160, AT5G51010, MYB77, AT4G01865, AT3G49140, AT1G56660, FEI2, VRN5, AT5G50360, AT4G03100, AT1G19210, PSB27, AT5G61830, TOC1, FDH, AT4G12680,
AT4G36600, AT3G17520, Fes1C, NDF5, AT5G57345, AT5G17040, AT1G21327, RING1A, RLP29, MDAR1, AT1G26790, Fes1B, NACA3, TIM10, AT3G53775, RPC14, COL5, AT1G32710, ACS7, AT4G11800, AT5G61345, ABCA11, MYC3, AT5G58100, AT3G25160,
AT1G12570, AT4G25800, AT3G25400, AT3G27210, AT1G01240, AT1G03520, RMA1, IBR5, UMAMIT3, AT2G22080, AT2G18220, SPD1, DER1, BAM2, BTS, AT3G60690, POP2, MPK7, BBX31, BOA, AT5G64910, MBD10, AT3G59580, AT1G31410, LARP6a,
ASIL2, CHR4, AT5G10190, PEX22, SCE1, KIN2, WNK3, AT5G28310, UBP22, MYB12, IRX14-L, SK21, BNQ2, FBH3, ROC5, AT2G36030, NUDX19, AT1G24530, AtRZ-1c, AT2G41190, AT1G69890, SPS3F, AT1G62620, APX2, SS4,
AT3G56330, AT5G40660, AT1G15330, AT1G14010, AT2G01422, CAMBP25, AT3G23700, AT1G51400, AT5G15845, AT1G52615, PP2A, AT5G55660, AT3G57785, AT3G61930, AT1G75170, AT5G02950, AT5G58620, AT3G58980, TAF14, CYP97B3, AT4G00030, XTH7, AT1G50732, COS1, ARD4,
AT1G15320, AT4G15470, NS1, AT1G64470, AT4G03150, SKP2A, AT1G29060, AT2G37240, AT2G43240, EMB2279, LCAT3, AT1G24600, RGP1, BT2, CSLG1, AT1G29310, NF-YB2, cPT4, AT1G14490, AT4G29390, AT4G37380, AT4G32480, RAP2.9, MRH1, AT1G26690,
HEME1, AT4G27530, AT5G01881, AT2G29654, AT1G28281, CYSA, AT4G37220, AT4G18815, AT5G04000, AT4G21865, UGT78D3, AT1G33590, AT1G77250, RPS15AD, AT1G12423, GDPD2, DAN1, PSI-P, ADH1, BBX30, AT2G17680, AT4G14500, AT3G58640, AT2G42750, CSN5B,
FC2, ACYB-2, AT5G13770, AT3G50860, AT5G67220, ECA4, AT5G08340, AT5G54300, AT1G32410, RH20, AT2G37470, ARP8, KUP5, AT1G76020, AT2G22241, AT5G49138, AT4G33540, NTT1, AT5G45840, AT3G63460, AT1G75730, AT1G30640, AT5G61190, AT1G11880, AT1G63720,
AT5G06980, NAD-ME2, FLC, AT5G52420, ECP63, AT3G57890, AT2G46640, AT3G50690, BRM, TOM5, AT4G37480, CLA1, AT1G44000, BBX27, AT2G29628, AT5G61820, AT1G15165, AT3G12385, UP6, AT5G02090, AT5G52815, AT1G52342, AT2G27570, AT3G45830, HON4,
AT1G07660, MRL7-L, AT3G15536, AT5G25280, AT1G03270, MYB105, AT2G46000, ILL5, CRD1, AT5G46390, HTB11, SBH1, AT4G32290, RVE1, AT1G79290, AT3G15640, AT3G07185, AT1G63390, BT1, AT1G53025, AT1G03070, AT3G52110, AT4G36230, AT4G39838, VPS41,
COR27, AT5G29560, ABCC14, GTE7, AT2G01080, ABCC13, AT2G25430, AT2G35290, AT1G32910, STY8, AT2G27560, AT1G69480, AT3G03790, AT1G63380, SDH2-3, AT2G07672, AT2G40860, RBCS3B, AT1G79520, TOM3, MIR825, AT5G23280, AT4G27657, AT5G52960, AT3G14595,
COR314-TM2, PRR5, ABI1, HMGB6, AIR12, AT3G46450, AT3G29075, AT1G54500, PP2CG1, AT5G14370, AT1G53560, MC7, AT3G25240, AT5G13845, AT4G18230, HVA22K, CALS1, DHAR3, NOL, AT1G73170, AT1G63370, AT1G71350, AT1G75200, HCF109, RHD1,
AT2G36571, AT3G56580, AT1G79300, AT1G77280, AT1G62181, SKIP2, NCED3, AT1G33600, AT5G42740, AT4G01670, AT3G12390, NF-YB8, HB17, SRG3, APR2, bZIP5, AT4G11730, BIM2, TRM5, AT1G18610, AT5G19060, AT2G37880, DSI-1VOC, AT5G18180, AT5G25240,
M10, AT4G27840, COL4, UXS3, CO, GB1, AT3G43110, TFIIS, AT1G15150, AT5G42092, PTAC16, AT1G16740, AT1G63400, AT3G56320, NUFIP, CSP3, TET4, AtVEX1, AT1G15170, WRKY35, AT3G53830, AT1G25570, BCDH BETA1, AT1G33360, AT1G21770,
AT2G24020, AT3G50808, LHCB6, AT5G17780, AT1G75000, AT3G18362, AT2G38000, GolS3, XTH9, AT4G21926, AT3G25233, AT2G36630, TRFL6, CHY1, Tic22-III, MC4, AT1G56045, AT3G01570, AT2G37650, XT2, AT3G17530, AT5G64320, ACT12, HEME2, RHC1A,
PNC2, AT5G62420, BUG22, AT5G08050, MHX, EXL2, NAC062, AT2G21830, SPP, AT5G53140, GSL1, ETFQO, LHCA1, AT2G38370, AT1G47980, AT1G48120, AT5G12940, AT3G15111, AT5G51110, MIPS1, AT5G58090, AT5G52950, AT3G50845, AT3G09690, AT1G75210,
AT2G14510, AT3G27470, PER1, AT5G58720, ALDH3I1, WRKY51, GSTF8, AT1G08170, AT5G56100, AT3G19100, AT1G53400, AT5G16120, scpl20, AT2G38740, PID, AT3G15290, PEX12, AT2G37660, AT3G06670, PORB, AT5G02430, ABCG16, AT2G05765, AT4G35170, AGP2,
DAL1, AT5G48675, AT1G15740, NUA, AT5G41060, AT5G64970, AT1G50450, AT4G31310, CRT1a, AT2G36632, FER2, OTP81, RMA2, AT2G02410, G18F, AT5G10730, AMY3, AT1G27990, DEAR2, AT1G47970, AT5G63640, KCS6, AT5G64780, AT3G62110, DIN4,
AT5G15570, ARP5, AT2G43390, FEI1, AT3G52302, AT2G40120, AT1G33350, MGH3, AT1G69570, AT3G22970, ACR6, RIBA2, COR413-PM2, RHA2B, AT1G30630, MIR172b, AT4G38060, AT1G03050, AT1G67920, PHR1, AT1G11960, AT1G02816, AT2G39260, AT1G07590, TPPH,
AT5G19390, ISA3, AAE14, AT4G28290, BEH2, AT4G37895, AT3G18360, SEC22, INVH, AT1G15140, AT3G61750, ATMG01050, BEE1, KICP-02, Lhca6, FED A

Transcription factor gene: AT3G56850
Family: bZIP
Product: ABA-responsive element binding protein 3
